Cysteine biosynthesis in Filifactor alocis ATCC 35896

Genome GCF_000163895.2 (Clostridia); 2 of 8 orthologous groups present.

- CysE, Serine acetyltransferase (COG1045; EC 2.3.1.30): HMPREF0389_RS05985 (WP_041251041.1, 181 aa)
- CysK, Cysteine synthase (COG0031; EC 2.5.1.47): HMPREF0389_RS05990 (WP_014262733.1, 302 aa)
Not found in this genome: CysN (COG2895), MET3 (COG2046), CysC (COG0529), CysH (COG0175), CysJ (COG0369), CysI (COG0155)
